Ascorbate biosynthesis

Organism: Juglans regia
Source: Plant Reactome R-JRE-1119410; GO: L-ascorbic acid biosynthetic process (GO:0019853)

Inferred computationally, by protein orthology, from the curated rice pathway; names of forms and residue numbers follow that pathway's proteins.

Part of: Cofactor biosyntheses

Steps in order:

Reaction 1: Conversion of G6P to F6P
Outputs: Fru(6)P
Location: cytosol
Catalysed by: glucose 6-phosphate isomerases, glucose-6-phosphate isomerase activity (EC 5.3.1.9)
Where:
  Fru(6)P = beta-D-fructofuranose 6-phosphate(2-)
  glucose 6-phosphate isomerases = any of LOC108995559, LOC108985058
Leads to: step 2
Leads on, in another pathway, to: mannose-6-phosphate->fructose-6-phosphate (in Mannose degradation)

Reaction 2: Conversion of F6P to M6P
Equation: Fru(6)P => Man6P
Location: cytosol
Catalysed by: LOC108988135, mannose-6-phosphate isomerase activity (EC 5.3.1.8)
Where:
  Man6P = D-mannopyranose 6-phosphate(2-)
Follows, from another pathway: Mannokinase (in GDP-mannose metabolism)
Leads to: step 3

Reaction 3: Conversion of M6P to M1P
Equation: Man6P => alpha-D-mannose 1-phosphate
Location: cytosol
Catalysed by: Homologues of phosphomannomutase, phosphomannomutase activity (EC 5.4.2.8)
Where:
  Homologues of phosphomannomutase = any of Jr07_06150, LOC109009383, LOC109012105
Follows, from another pathway: Mannokinase (in GDP-mannose metabolism)
Leads to: step 4

Reaction 4: Conversion of M1P to GDP-mannose
Equation: alpha-D-mannose 1-phosphate + GTP => GDP-Man + PPi
Location: cytosol
Catalysed by: Homologues of mannose-1-phosphate guanyltransferase, mannose-1-phosphate guanylyltransferase (GTP) activity (EC 2.7.7.13)
Where:
  GDP-Man = GDP-alpha-D-mannose(2-)
  Homologues of mannose-1-phosphate guanyltransferase = any of LOC109010025, LOC109019608
Leads to: step 5

Reaction 5: Conversion of GDP-mannose to GDP-galactose
Equation: GDP-Man => GDP-L-galactose
Location: cytosol
Catalysed by: Homologues of GDP-D-mannose-3,5-epimerase, GDP-mannose 3,5-epimerase activity (EC 5.1.3.18)
Where:
  Homologues of GDP-D-mannose-3,5-epimerase = any of LOC108998187, Jr11_09180, Jr11_09170

Reaction 6: Conversion of G1P to L-Gal
Equation: alpha-L-galactose-1-phosphate [cytosol] + H2O => L-galactose [cytosol] + Pi [cytosol]
Catalysed by: Homologues of IMP-1 [cytosol], L-galactose-1-phosphate phosphatase activity
Where:
  alpha-L-galactose-1-phosphate = beta-L-galactose 1-phosphate
  L-galactose = alpha-L-galactose
  Homologues of IMP-1 = any of LOC109004567, LOC109004560
Leads to: step 7

Reaction 7: Conversion of L-Gal to L-galactono-1,4-lactone
Equation: NAD+ + L-galactose => NADH + H+ + L-galactono-1,4-lactone
Location: cytosol
Catalysed by: LOC108995719, L-galactose dehydrogenase activity (EC 1.1.1.316)
Leads to: step 8

Reaction 8: Formation of ascorbate from L-galactono-1,4-lactone
Equation: 2 ferricytochrome c [mitochondrial inner membrane] + L-galactono-1,4-lactone [cytosol] => 2 ferrocytochrome c [mitochondrial inner membrane] + 3 H+ [mitochondrial intermembrane space] + AscH- [cytosol]
Catalysed by: LOC108981186 [mitochondrial inner membrane], galactonolactone dehydrogenase activity (EC 1.3.2.3)
Where:
  AscH- = L-ascorbate

Members (15): Jr07_06150, Jr11_09170, Jr11_09180, LOC108981186, LOC108985058, LOC108988135, LOC108995559, LOC108995719, LOC108998187, LOC109004560, LOC109004567, LOC109009383, LOC109010025, LOC109012105, LOC109019608